# Peptidoglycan biosynthesis - Pseudoblastomonas flavescens
KEGG pathway aflv00550
Organism: Pseudoblastomonas flavescens (Prokaryotes > Bacteria > Alphaproteobacteria > Pseudoblastomonas)
Derived from the reference map by orthology, which does not show that the pathway is active here.
Class: Metabolism > Glycan biosynthesis and metabolism

Peptidoglycan is a macromolecule made of long aminosugar strands cross-linked by short peptides. It forms the cell wall in bacteria surrounding the cytoplasmic membrane. The glycan strands are typically comprised of repeating N-acetylglucosamine (GlcNAc) and N-acetylmuramic acid (MurNAc) disaccharides. Each MurNAc is linked to a peptide of three to five amino acid residues. Disaccharide subunits are first assembled on the cytoplasmic side of the bacterial membrane on a polyisoprenoid anchor (lipid I and II). Polymerization of disaccharide subunits by transglycosylases and cross-linking of glycan strands by transpeptidases occur on the other side of the membrane. Bacterial cell wall biosynthesis inhibitors form a major class of antibiotics.

## Reactions
- UDP-N-acetyl-alpha-D-glucosamine => UDP-N-acetyl-3-(1-carboxyvinyl)-D-glucosamine. Phosphoenolpyruvate + UDP-N-acetyl-alpha-D-glucosamine <=> UDP-N-acetyl-3-(1-carboxyvinyl)-D-glucosamine + Orthophosphate (R00660, EC 2.5.1.7). Catalysed by UDP-N-acetylglucosamine 1-carboxyvinyltransferase: murA (QQW98_05860).
- UDP-N-acetyl-3-(1-carboxyvinyl)-D-glucosamine => UDP-N-acetylmuramate. UDP-N-acetylmuramate + NAD+ <=> UDP-N-acetyl-3-(1-carboxyvinyl)-D-glucosamine + NADH + H+ (R03191, EC 1.3.1.98). Catalysed by UDP-N-acetylmuramate dehydrogenase: murB (QQW98_02180).
- UDP-N-acetylmuramate => UDP-N-acetylmuramoyl-L-alanine. ATP + UDP-N-acetylmuramate + L-Alanine <=> ADP + Orthophosphate + UDP-N-acetylmuramoyl-L-alanine (R03193, EC 6.3.2.8). Catalysed by UDP-N-acetylmuramate--alanine ligase: murC (QQW98_02185), QQW98_10605.
- UDP-N-acetylmuramoyl-L-alanine => UDP-N-acetylmuramoyl-L-alanyl-D-glutamate. ATP + UDP-N-acetylmuramoyl-L-alanine + D-Glutamate <=> ADP + Orthophosphate + UDP-N-acetylmuramoyl-L-alanyl-D-glutamate (R02783, EC 6.3.2.9). Catalysed by UDP-N-acetylmuramoylalanine--D-glutamate ligase: murD (QQW98_02200).
- UDP-N-acetylmuramoyl-L-alanyl-gamma-D-glutamyl-L-lysine + D-Alanyl-D-alanine => UDPMurNAc(oyl-L-Ala-D-gamma-Glu-L-Lys-D-Ala-D-Ala). ATP + UDP-N-acetylmuramoyl-L-alanyl-gamma-D-glutamyl-L-lysine + D-Alanyl-D-alanine <=> ADP + Orthophosphate + UDPMurNAc(oyl-L-Ala-D-gamma-Glu-L-Lys-D-Ala-D-Ala) (R04573, EC 6.3.2.10). Catalysed by UDP-N-acetylmuramoyl-tripeptide--D-alanyl-D-alanine ligase: murF (QQW98_02210).
- UDPMurNAc(oyl-L-Ala-D-gamma-Glu-L-Lys-D-Ala-D-Ala) + di-trans,poly-cis-Undecaprenyl phosphate => MurAc(oyl-L-Ala-D-gamma-Glu-L-Lys-D-Ala-D-Ala)-diphospho-undecaprenol. UDPMurNAc(oyl-L-Ala-D-gamma-Glu-L-Lys-D-Ala-D-Ala) + di-trans,poly-cis-Undecaprenyl phosphate <=> UMP + MurAc(oyl-L-Ala-D-gamma-Glu-L-Lys-D-Ala-D-Ala)-diphospho-undecaprenol (R05629, EC 2.7.8.13). Catalysed by phospho-N-acetylmuramoyl-pentapeptide-transferase: mraY (QQW98_02205).
- MurAc(oyl-L-Ala-D-gamma-Glu-L-Lys-D-Ala-D-Ala)-diphospho-undecaprenol => Undecaprenyl-diphospho-N-acetylmuramoyl-(N-acetylglucosamine)-L-alanyl-gamma-D-glutamyl-L-lysyl-D-alanyl-D-alanine. MurAc(oyl-L-Ala-D-gamma-Glu-L-Lys-D-Ala-D-Ala)-diphospho-undecaprenol + UDP-N-acetyl-alpha-D-glucosamine <=> Undecaprenyl-diphospho-N-acetylmuramoyl-(N-acetylglucosamine)-L-alanyl-gamma-D-glutamyl-L-lysyl-D-alanyl-D-alanine + UDP (R05662, EC 2.4.1.227). Catalysed by UDP-N-acetylglucosamine--N-acetylmuramyl-(pentapeptide) pyrophosphoryl-undecaprenol N-acetylglucosamine transferase: murG (QQW98_02190).
- UDP-N-acetylmuramoyl-L-alanyl-D-glutamate => UDP-N-acetylmuramoyl-L-alanyl-gamma-D-glutamyl-meso-2,6-diaminopimelate. ATP + UDP-N-acetylmuramoyl-L-alanyl-D-glutamate + meso-2,6-Diaminoheptanedioate <=> ADP + Orthophosphate + UDP-N-acetylmuramoyl-L-alanyl-gamma-D-glutamyl-meso-2,6-diaminopimelate (R02788, EC 6.3.2.13). Catalysed by UDP-N-acetylmuramoyl-L-alanyl-D-glutamate--2,6-diaminopimelate ligase: QQW98_02215.
- UDP-N-acetylmuramoyl-L-alanyl-gamma-D-glutamyl-meso-2,6-diaminopimelate + D-Alanyl-D-alanine => UDP-N-acetylmuramoyl-L-alanyl-D-glutamyl-6-carboxy-L-lysyl-D-alanyl-D-alanine. ATP + UDP-N-acetylmuramoyl-L-alanyl-gamma-D-glutamyl-meso-2,6-diaminopimelate + D-Alanyl-D-alanine <=> ADP + Orthophosphate + UDP-N-acetylmuramoyl-L-alanyl-D-glutamyl-6-carboxy-L-lysyl-D-alanyl-D-alanine (R04617, EC 6.3.2.10). Catalysed by UDP-N-acetylmuramoyl-tripeptide--D-alanyl-D-alanine ligase: murF.
- UDP-N-acetylmuramoyl-L-alanyl-D-glutamyl-6-carboxy-L-lysyl-D-alanyl-D-alanine + di-trans,poly-cis-Undecaprenyl phosphate => Undecaprenyl-diphospho-N-acetylmuramoyl-L-alanyl-D-glutamyl-meso-2,6-diaminopimeloyl-D-alanyl-D-alanine. UDP-N-acetylmuramoyl-L-alanyl-D-glutamyl-6-carboxy-L-lysyl-D-alanyl-D-alanine + di-trans,poly-cis-Undecaprenyl phosphate <=> UMP + Undecaprenyl-diphospho-N-acetylmuramoyl-L-alanyl-D-glutamyl-meso-2,6-diaminopimeloyl-D-alanyl-D-alanine (R05630, EC 2.7.8.13). Catalysed by phospho-N-acetylmuramoyl-pentapeptide-transferase: mraY.
- Undecaprenyl-diphospho-N-acetylmuramoyl-L-alanyl-D-glutamyl-meso-2,6-diaminopimeloyl-D-alanyl-D-alanine => Undecaprenyl-diphospho-N-acetylmuramoyl-(N-acetylglucosamine)-L-alanyl-D-glutamyl-meso-2,6-diaminopimeloyl-D-alanyl-D-alanine. Undecaprenyl-diphospho-N-acetylmuramoyl-L-alanyl-D-glutamyl-meso-2,6-diaminopimeloyl-D-alanyl-D-alanine + UDP-N-acetyl-alpha-D-glucosamine <=> Undecaprenyl-diphospho-N-acetylmuramoyl-(N-acetylglucosamine)-L-alanyl-D-glutamyl-meso-2,6-diaminopimeloyl-D-alanyl-D-alanine + UDP (R05032, EC 2.4.1.227). Catalysed by UDP-N-acetylglucosamine--N-acetylmuramyl-(pentapeptide) pyrophosphoryl-undecaprenol N-acetylglucosamine transferase: murG.
- UDP-N-acetyl-3-(1-carboxyvinyl)-D-glucosamine => UDP-N-acetylmuramate. UDP-N-acetylmuramate + NADP+ <=> UDP-N-acetyl-3-(1-carboxyvinyl)-D-glucosamine + NADPH + H+ (R03192, EC 1.3.1.98). Catalysed by UDP-N-acetylmuramate dehydrogenase: murB.
- D-Alanine <=> D-Alanyl-D-alanine. ATP + 2 D-Alanine <=> ADP + Orthophosphate + D-Alanyl-D-alanine (R01150, EC 6.3.2.4). Catalysed by D-alanine-D-alanine ligase: QQW98_02175.
- trans,trans-Farnesyl diphosphate => di-trans,poly-cis-Undecaprenyl diphosphate. trans,trans-Farnesyl diphosphate + 8 Isopentenyl diphosphate <=> di-trans,poly-cis-Undecaprenyl diphosphate + 8 Diphosphate (R06447, EC 2.5.1.31). Catalysed by undecaprenyl diphosphate synthase: uppS (QQW98_13485).
- di-trans,poly-cis-Undecaprenyl diphosphate => di-trans,poly-cis-Undecaprenyl phosphate. di-trans,poly-cis-Undecaprenyl diphosphate + H2O <=> di-trans,poly-cis-Undecaprenyl phosphate + Orthophosphate (R05627, EC 3.6.1.27). Catalysed by undecaprenyl-diphosphatase: QQW98_03980; undecaprenyl-diphosphatase: QQW98_10855.

## Other genes on the map
- mtgA (QQW98_02785): monofunctional biosynthetic peptidoglycan transglycosylase [K03814; EC 2.4.99.28]
- QQW98_03280: PBP1A family penicillin-binding protein [K05366; EC 2.4.99.28, 3.4.16.4]
- QQW98_10880: transglycosylase domain-containing protein [K05366; EC 2.4.99.28, 3.4.16.4]
- mrdA (QQW98_11890): penicillin-binding protein 2 [K05515; EC 3.4.16.4]
- QQW98_02220: penicillin-binding protein 2 [K03587; EC 3.4.16.4]
- QQW98_11455: D-alanyl-D-alanine carboxypeptidase family protein [K07258; EC 3.4.16.4]

## Compounds on the reference map, across all species
UDP-N-acetyl-alpha-D-glucosamine; D-Alanine; trans,trans-Farnesyl diphosphate; UDP-N-acetylmuramoyl-L-alanyl-D-glutamate; D-Alanyl-D-alanine; UDP-N-acetylmuramate; UDP-N-acetylmuramoyl-L-alanine; di-trans,poly-cis-Undecaprenyl diphosphate; UDP-N-acetyl-3-(1-carboxyvinyl)-D-glucosamine; UDPMurNAc(oyl-L-Ala-D-gamma-Glu-L-Lys-D-Ala-D-Ala); MurAc(oyl-L-Ala-D-gamma-Glu-L-Lys-D-Ala-D-Ala)-diphospho-undecaprenol; UDP-N-acetylmuramoyl-L-alanyl-gamma-D-glutamyl-meso-2,6-diaminopimelate; UDP-N-acetylmuramoyl-L-alanyl-D-glutamyl-6-carboxy-L-lysyl-D-alanyl-D-alanine; UDP-N-acetylmuramoyl-L-alanyl-gamma-D-glutamyl-L-lysine; Undecaprenyl-diphospho-N-acetylmuramoyl-(N-acetylglucosamine)-L-alanyl-gamma-D-glutamyl-L-lysyl-D-alanyl-D-alanine; Undecaprenyl-diphospho-N-acetylmuramoyl-(N-acetylglucosamine)-L-alanyl-D-isoglutaminyl-L-lysyl-D-alanyl-D-alanine; Undecaprenyl-diphospho-N-acetylmuramoyl-(N-acetylglucosamine)-L-alanyl-D-isoglutaminyl-L-lysyl-(glycyl)5-D-alanyl-D-alanine; Crosslinked peptidoglycan; Undecaprenyl-diphospho-N-acetylmuramoyl-L-alanyl-D-glutamyl-meso-2,6-diaminopimeloyl-D-alanyl-D-alanine; Undecaprenyl-diphospho-N-acetylmuramoyl-(N-acetylglucosamine)-L-alanyl-D-glutamyl-meso-2,6-diaminopimeloyl-D-alanyl-D-alanine; Undecaprenyl-diphospho-N-acetylmuramoyl-(N-acetylglucosamine)-L-alanyl-D-isoglutaminyl-L-lysyl-(glycyl)-D-alanyl-D-alanine; Undecaprenyl-diphospho-N-acetylmuramoyl-(N-acetylglucosamine)-L-alanyl-D-isoglutaminyl-L-lysyl-(glycyl)3-D-alanyl-D-alanine; Undecaprenyl-diphospho-N-acetylmuramoyl-(N-acetylglucosamine)-L-alanyl-gamma-D-glutamyl-L-lysyl-(L-alanyl-L-alanyl)-D-alanyl-D-alanine; Undecaprenyl-diphospho-N-acetylmuramoyl-(N-acetylglucosamine)-L-alanyl-gamma-D-glutamyl-L-lysyl-(L-alanyl)-D-alanyl-D-alanine; di-trans,poly-cis-Undecaprenyl phosphate; di-trans,poly-cis-Undecaprenol; UDP-N-acetyl-alpha-D-muramoyl-L-alanyl-L-glutamate

## Related pathways
- D-Amino acid metabolism; Amino sugar and nucleotide sugar metabolism; Terpenoid backbone biosynthesis
